Glutamine biosynthesis in Abyssogena phaseoliformis symbiont OG214

Genome GCF_016592595.1 (Gammaproteobacteria); 5 of 6 orthologous groups present.

- GlnA, Glutamine synthetase (COG0174; EC 6.3.1.2): CVPH_RS04815 (WP_201342358.1, 471 aa)
  L-glutamate + NH4(+) + ATP = L-glutamine + ADP + phosphate + H(+)
- GltB1, Glutamate synthase domain 1 (COG0067; EC 1.4.1.13): CVPH_RS09220 (WP_201341423.1, 1499 aa)
  2 L-glutamate + NADP(+) = L-glutamine + 2-oxoglutarate + NADPH + H(+)
- GltB2, Glutamate synthase domain 2 (COG0069; EC 1.4.1.13): CVPH_RS09220 (WP_201341423.1, 1499 aa)
  2 L-glutamate + NADP(+) = L-glutamine + 2-oxoglutarate + NADPH + H(+)
- GltB3, Glutamate synthase domain 3 (COG0070; EC 1.4.1.13): CVPH_RS09220 (WP_201341423.1, 1499 aa)
  2 L-glutamate + NADP(+) = L-glutamine + 2-oxoglutarate + NADPH + H(+)
- GltD, NADPH-dependent glutamate synthase small chain (COG0493; EC 1.4.1.13): CVPH_RS06735 (WP_201340946.1, 654 aa), CVPH_RS06780 (WP_201340987.1, 477 aa)
  2 L-glutamate + NADP(+) = L-glutamine + 2-oxoglutarate + NADPH + H(+)
Not found in this genome: GdhA (COG0334)
